NAD(+) biosynthesis in Elizabethkingia bruuniana

Class: Cofactor biosynthesis. Proteins placed by automatic annotation (unreviewed entries).

Sub-pathway: iminoaspartate from L-aspartate (oxidase route)
Step 1 of 1: L-aspartate oxidase (EC 1.4.3.16). Genes: nadB (I6H88_08920, A0A7T7V2G1)
  L-aspartate + O2 = iminosuccinate + H2O2 [RHEA:25876]

Sub-pathway: nicotinate D-ribonucleotide from nicotinate
Step 1 of 1: nicotinate phosphoribosyltransferase (EC 6.3.4.21). Genes: pncB (I6H88_09250, A0A7T7V2K3)
  5-phospho-alpha-D-ribose 1-diphosphate + nicotinate + ATP + H2O = nicotinate beta-D-ribonucleotide + ADP + phosphate + diphosphate [RHEA:36163]

Sub-pathway: deamido-NAD(+) from nicotinate D-ribonucleotide
Step 1 of 1: nicotinate-nucleotide adenylyltransferase (EC 2.7.7.18). Genes: nadD (I6H88_09560, A0A7T7V2S8)
  nicotinate beta-D-ribonucleotide + ATP + H(+) = deamido-NAD(+) + diphosphate [RHEA:22860]

Sub-pathway: NAD(+) from deamido-NAD(+) (ammonia route)
Step 1 of 1: NAD(+) synthase (EC 6.3.1.5). Genes: nadE (I6H88_00970, A0A7T7UZQ8)
  deamido-NAD(+) + NH4(+) + ATP = AMP + diphosphate + NAD(+) + H(+) [RHEA:21188]

Sub-pathway: quinolinate from iminoaspartate
Step 1 of 1: quinolinate synthase (EC 2.5.1.72). Genes: nadA (I6H88_05680, A0A7T7ZYP7)
  iminosuccinate + dihydroxyacetone phosphate = quinolinate + phosphate + 2 H2O + H(+) [RHEA:25888]

Not placed at a step:
Other members. Genes: nadC (I6H88_08910, A0A7T7V2S0)
